Protein modification > phosphorylation > protein serine/threonine phosphatase superfamily > PPP Fe-Zn-dependent phosphatase families > PP2A-class  phosphatase complexes
Trochodendron aralioides, MapMan bin assignment (PLAZA 5.0)

Identifier: 18.4.25.1.2
Parent bin: Protein modification > phosphorylation > protein serine/threonine phosphatase superfamily > PPP Fe-Zn-dependent phosphatase families
Child terms with annotated genes: Protein modification > phosphorylation > protein serine/threonine phosphatase superfamily > PPP Fe-Zn-dependent phosphatase families > PP2A-class  phosphatase complexes > scaffold component A (3); Protein modification > phosphorylation > protein serine/threonine phosphatase superfamily > PPP Fe-Zn-dependent phosphatase families > PP2A-class  phosphatase complexes > regulatory component B (7); Protein modification > phosphorylation > protein serine/threonine phosphatase superfamily > PPP Fe-Zn-dependent phosphatase families > PP2A-class  phosphatase complexes > regulatory component B1 (17); Protein modification > phosphorylation > protein serine/threonine phosphatase superfamily > PPP Fe-Zn-dependent phosphatase families > PP2A-class  phosphatase complexes > regulatory component B2 (6); Protein modification > phosphorylation > protein serine/threonine phosphatase superfamily > PPP Fe-Zn-dependent phosphatase families > PP2A-class  phosphatase complexes > catalytic component C (5)

Protein modification > phosphorylation > protein serine/threonine phosphatase superfamily > PPP Fe-Zn-dependent phosphatase families > PP2A-class  phosphatase complexes > scaffold component A (3):
TAR374G0064 TAR622G0829 TAR629G0395

Protein modification > phosphorylation > protein serine/threonine phosphatase superfamily > PPP Fe-Zn-dependent phosphatase families > PP2A-class  phosphatase complexes > regulatory component B (7):
- TAR626G0821
- TAR622G0336
- TAR383G0963
- TAR636G0841
- TAR381G0130
- TAR245G0005
- TAR624G0405

Protein modification > phosphorylation > protein serine/threonine phosphatase superfamily > PPP Fe-Zn-dependent phosphatase families > PP2A-class  phosphatase complexes > regulatory component B1 (17):
TAR369G0242 TAR371G0844 TAR374G1142 TAR381G1277 TAR383G0751 TAR449G0004 TAR622G0287 TAR623G0762 TAR624G0390 TAR624G0527 TAR626G1370 TAR626G1879 TAR627G0863 TAR629G0157 TAR629G0583 TAR633G2136 TAR636G0373

Protein modification > phosphorylation > protein serine/threonine phosphatase superfamily > PPP Fe-Zn-dependent phosphatase families > PP2A-class  phosphatase complexes > regulatory component B2 (6):
TAR362G1098 TAR365G0597 TAR365G0964 TAR633G0352 TAR636G0357 TAR636G0963

Protein modification > phosphorylation > protein serine/threonine phosphatase superfamily > PPP Fe-Zn-dependent phosphatase families > PP2A-class  phosphatase complexes > catalytic component C (5):
- TAR374G0767
- TAR374G0674
- TAR623G0674
- TAR633G0999
- TAR629G2989
